Methanogenesis from acetate in Methanosarcina horonobensis HB-1 = JCM 15518

Class: One-carbon metabolism. Proteins placed by automatic annotation (unreviewed entries).

Member: anaerobic carbon-monoxide dehydrogenase (EC 1.2.7.4). Genes: cdhA (MSHOH_0739, A0A0E3SBN4), cdhA (MSHOH_3260, A0A0E3SIF5)
  CO + 2 oxidized [2Fe-2S]-[ferredoxin] + H2O = 2 reduced [2Fe-2S]-[ferredoxin] + CO2 + 2 H(+) [RHEA:21040]
Member: 5-methyltetrahydrosarcinapterin:corrinoid/iron-sulfur protein Co-methyltransferase (EC 2.1.1.245). Genes: cdhE (MSHOH_0734, A0A0E3SBN0), cdhE (MSHOH_3265, A0A0E3SIF8)
  5,6,7,8-tetrahydrosarcinapterin + methyl-Co(III)-[corrinoid Fe-S protein] = 5-methyltetrahydrosarcinapterin + Co(I)-[corrinoid Fe-S protein] + H(+) [RHEA:45196]
Member: CO-methylating acetyl-CoA synthase (EC 2.3.1.169). Genes: cdhC (MSHOH_0737, A0A0E3WT49), cdhC (MSHOH_3262, A0A0E3WUS4)
  Co(I)-[corrinoid Fe-S protein] + acetyl-CoA + H(+) = methyl-Co(III)-[corrinoid Fe-S protein] + CO + CoA [RHEA:45212]
Other members. Genes: cdhB (MSHOH_0738, A0A0E3S997), cdhD (MSHOH_0735, A0A0E3SCZ2), cdhD (MSHOH_3264, A0A0E3SH42)
